Organism: Corchorus capsularis

Inferred computationally, by protein orthology, from the curated rice pathway; names of forms and residue numbers follow that pathway's proteins.

Steps (the source gives no order):

(1) D-ononitol+galactinol->D-galactosylononitol+myo-inositol
Inputs: D-ononitol + galactinol
Outputs: D-galactosylononitol + myo-inositol
Takes place in: cytosol
Where:
  galactinol = alpha-D-galactosyl-(1->3)-1D-myo-inositol

(2) D-pinitol+galactinol->galactopinitol A+myo-inositol
Inputs: D-pinitol + galactinol
Outputs: galactopinitol A + myo-inositol
Takes place in: cytosol
Enzyme or catalyst: galactosyltransferase family, hexosyltransferase activity (EC 2.4.1)
Where:
  galactosyltransferase family = any of CCACVL1_23356, CCACVL1_17574, CCACVL1_18948

Members (3): CCACVL1_17574, CCACVL1_18948, CCACVL1_23356

Pathway: Galactosylcyclitol biosynthesis
Plant Reactome R-CCP-1119341; GO: carbohydrate derivative biosynthetic process (GO:1901137)

Part of: Secondary metabolism